Clusters of the STRING functional association network
Organism: Achromobacter denitrificans

Imelysin, and Mechanosensitive ion channel MscS: OLU07864.1, OLU07865.1, OLU07866.1, OLU07879.1, OLU07867.1
Mixed, incl. Glucan catabolic process, and Fluoride transmembrane transport: OLU08604.1, OLU08605.1, OLU08606.1, OLU08607.1, crcB
Mixed, incl. Transcription cis-regulatory region binding, and Helix-turn-helix XRE-family like proteins: OLU09768.1, OLU09848.1, OLU09307.1, OLU09308.1, OLU09309.1
Mostly uncharacterized, incl. Ferric uptake regulator family, and Nickel cation transport: OLU10187.1, OLU10188.1, OLU10189.1, OLU10190.1, OLU10191.1, OLU10192.1, fur, OLU10036.1, bla, axcR, OLU07893.1, OLU07894.1, fur-2, OLU07896.1, OLU07552.1, OLU07547.1, OLU02774.1, OLU01494.1, OLU01477.1, OLU01478.1, OLU01479.1, OLU01480.1, OLU01481.1, OLU01482.1, dksA, OLT99906.1, fetB
Mixed, incl. Ferric uptake regulator family, and Nickel cation transport: fur, OLU10036.1, bla, axcR, OLU07893.1, OLU07894.1, fur-2, OLU07896.1, OLU07552.1, OLU07547.1, OLU01494.1, OLU01477.1, OLU01478.1, OLU01479.1, OLU01480.1, OLU01481.1, OLU01482.1, dksA
Mixed, incl. Ferric-uptake regulator, and Nickel cation transport: fur, OLU07552.1, OLU07547.1, OLU01494.1, OLU01477.1, OLU01478.1, OLU01479.1, OLU01480.1, OLU01481.1, OLU01482.1, dksA
Nickel cation transport, and Cell adhesion: OLU01494.1, OLU01477.1, OLU01478.1, OLU01479.1, OLU01480.1
Mixed, incl. ClpX C4-type zinc finger, and Antibiotic catabolic process: OLU10036.1, bla, axcR, OLU07893.1, OLU07894.1, fur-2, OLU07896.1
Mixed, incl. tRNA threonylcarbamoyladenosine modification, and Nicotinamide nucleotide metabolic process: recN, nadK, OLU09912.1, OLU09677.1, OLU09708.1, OLU09717.1, OLU08693.1, tsaE, rsmI, nnrE, nnrD, tsaB, OLU03299.1, rlmD, tsaD, alr-2, mutL-2, BVK87_31315, coaE, zapD
Mixed, incl. Glutathione disulfide oxidoreductase activity, and Mechanosensitive ion channel: OLU10187.1, OLU10188.1, OLU10189.1, OLU10190.1, OLU10191.1, OLU10192.1
Mixed, incl. tRNA threonylcarbamoyladenosine modification, and Nicotinamide nucleotide metabolic process: recN, nadK, OLU09912.1, OLU08693.1, tsaE, nnrE, nnrD, tsaB, OLU03299.1, tsaD, mutL-2
Mixed, incl. Autotransporter beta-domain, and Pertussis: OLU10389.1, BVK87_02790, OLU09739.1, OLU09504.1, OLU09389.1, OLU09433.1, OLU09236.1, OLU09047.1, OLU08755.1, OLU08625.1, OLU08626.1, OLU08689.1, pbpC, OLU08399.1, BVK87_11235, OLU07897.1, OLU07900.1, OLU07808.1, rcnA, OLU07775.1, OLU07776.1, OLU07599.1, OLU07382.1, OLU07263.1, OLU07067.1, OLU06897.1, OLU06808.1, OLU06809.1, OLU06810.1, OLU06811.1, OLU06313.1, BVK87_21745, OLU04419.1, OLU03951.1, BVK87_24350, OLU03416.1, OLU02855.1, OLU02856.1, OLU02020.1, OLU01448.1, OLU01439.1, OLU01440.1, OLU00995.1, OLU00986.1, OLU00987.1, OLU00988.1, OLU00989.1, OLU00990.1, OLU00991.1, OLU00992.1, OLU00440.1, OLU00441.1, OLT99875.1, OLT99881.1, OLT99349.1, OLT98902.1, OLT98726.1, OLT98728.1, OLT98655.1
Mixed, incl. Autotransporter beta-domain, and Pertussis: OLU10389.1, BVK87_02790, OLU09739.1, OLU09504.1, OLU09433.1, OLU09236.1, OLU09047.1, OLU08755.1, OLU08689.1, pbpC, BVK87_11235, OLU07897.1, OLU07900.1, OLU07808.1, OLU07599.1, OLU07067.1, OLU06897.1, OLU06313.1, BVK87_21745, OLU04419.1, OLU03951.1, OLU03416.1, OLU01448.1, OLU01439.1, OLU01440.1, OLU00995.1, OLU00986.1, OLU00987.1, OLU00988.1, OLU00989.1, OLU00990.1, OLU00991.1, OLU00440.1, OLU00441.1, OLT99875.1, OLT99349.1, OLT98902.1, OLT98726.1, OLT98728.1, OLT98655.1
Mixed, incl. Pertussis, and Bacterial protein of unknown function (DUF945): OLU10389.1, OLU09739.1, OLU09504.1, OLU09433.1, OLU09236.1, OLU08755.1, OLU08689.1, pbpC, BVK87_11235, OLU07897.1, OLU07900.1, OLU07599.1, OLU06897.1, OLU03416.1, OLU00995.1, OLU00986.1, OLU00987.1, OLU00988.1, OLU00989.1, OLU00990.1, OLU00991.1, OLU00440.1, OLU00441.1, OLT99875.1, OLT99349.1, OLT98726.1, OLT98728.1, OLT98655.1
Mixed, incl. Bacterial protein of unknown function (DUF945), and Pertactin: OLU10389.1, OLU09739.1, OLU09504.1, OLU09433.1, OLU09236.1, OLU08689.1, pbpC, BVK87_11235, OLU07897.1, OLU07900.1, OLU06897.1, OLU03416.1, OLT99875.1
Pertactin, and Response to nitrogen compound: OLU09504.1, OLU09433.1, BVK87_11235, OLU06897.1, OLT99875.1
Mixed, incl. tRNA threonylcarbamoyladenosine modification, and Phosphomethylpyrimidine kinase: OLU08693.1, tsaE, nnrE, nnrD, tsaB, mutL-2
Pertussis, and Pili assembly chaperone PapD, C-terminal domain: OLU08755.1, OLU07599.1, OLU00995.1, OLU00986.1, OLU00987.1, OLU00988.1, OLU00989.1, OLU00990.1, OLU00991.1, OLU00440.1, OLU00441.1, OLT99349.1, OLT98655.1
Pili assembly chaperone PapD, C-terminal domain, and Pertussis: OLU00987.1, OLU00988.1, OLU00989.1, OLU00990.1, OLU00440.1
Mixed, incl. Haemagglutination activity domain, and POTRA domain, ShlB-type: OLU07599.1, OLU00995.1, OLU00986.1, OLU00441.1, OLT99349.1, OLT98655.1
Autotransporter beta-domain, and Protoporphyrinogen oxidase activity: BVK87_02790, OLU09047.1, OLU07808.1, OLU07067.1, OLU06313.1, BVK87_21745, OLU04419.1, OLU03951.1, OLU01448.1, OLU01439.1, OLU01440.1, OLT98902.1
Passenger-associated-transport-repeat, and Autotransporter beta-domain: OLU09047.1, OLU07808.1, OLU07067.1, OLU06313.1, BVK87_21745
Mixed, incl. Sugar (and other) transporter, and CAAX-box protein processing: OLU08625.1, OLU08626.1, OLU08399.1, OLU07382.1, OLU07263.1, BVK87_24350, OLU02855.1, OLU02856.1, OLU02020.1, OLU00992.1, OLT99881.1
Sugar (and other) transporter, and Small GTP-binding protein domain: OLU08399.1, OLU07382.1, OLU07263.1, BVK87_24350, OLT99881.1
Mixed, incl. Peptidoglycan binding, and Phospholipase D. Active site motifs.: OLU07142.1, OLU07144.1, clsB, OLU06456.1, OLU06457.1, OLU04484.1, OLU04485.1, clsB-2, OLU04487.1, OLT99549.1, OLT99550.1, OLT99551.1, OLT99552.1, OLT99553.1, OLT99554.1
Mixed, incl. Peptidoglycan binding, and Mur ligase, central: OLU06456.1, OLU06457.1, OLT99549.1, OLT99550.1, OLT99551.1, OLT99552.1, OLT99553.1, OLT99554.1
Mixed, incl. Phospholipase D. Active site motifs., and Lysyltransferase activity: OLU07142.1, OLU07144.1, clsB, OLU04484.1, OLU04485.1, clsB-2, OLU04487.1
Mixed, incl. Cellular response to pH, and Methyltransferase domain: tam, OLU09587.1, OLU09510.1, OLU09511.1, OLU09588.1
Mostly uncharacterized, incl. DUF883 N-terminal domain, and Isochorismatase family: lysM, OLU10199.1, OLU09441.1, OLU08653.1, OLU08654.1, OLU08690.1, OLU08671.1, OLU08672.1, OLU08422.1, OLU08423.1, OLU08424.1, rimO, OLU07989.1, OLU06973.1, OLU06974.1, OLU06975.1, OLU06943.1, OLU06944.1, OLU06945.1, OLU05752.1, OLU05580.1, OLU04488.1, OLU04489.1, OLU04490.1, OLU04491.1, OLU02888.1, OLU02857.1, OLU02355.1, OLU02356.1, OLU01457.1, OLU01208.1, OLU01202.1, OLU00046.1, OLU00047.1, OLU00048.1, OLT99556.1, OLT99162.1
Mixed, incl. Isochorismatase family, and DUF883 N-terminal domain: lysM, OLU08422.1, OLU08423.1, OLU08424.1, OLU07989.1, OLU06973.1, OLU06974.1, OLU06975.1, OLU06943.1, OLU06944.1, OLU06945.1, OLU02355.1, OLU02356.1, OLU01457.1, OLU01208.1, OLU01202.1, OLU00046.1, OLU00047.1, OLU00048.1
Mixed, incl. DUF883 N-terminal domain, and LysM domain: lysM, OLU08422.1, OLU08423.1, OLU08424.1, OLU07989.1, OLU06973.1, OLU06974.1, OLU06975.1, OLU01457.1, OLU01208.1, OLU01202.1
Mixed, incl. LysM domain, and Transcription regulator complex: lysM, OLU07989.1, OLU01457.1, OLU01208.1, OLU01202.1
Isochorismatase family, and Regulation of cell killing: OLU06943.1, OLU06944.1, OLU06945.1, OLU00046.1, OLU00047.1, OLU00048.1
Mixed, incl. MlaD protein, and TRAM domain: OLU09441.1, OLU08653.1, OLU08654.1, OLU08690.1, rimO, OLU05752.1, OLU05580.1, OLU04488.1, OLU04489.1, OLU04490.1, OLU04491.1, OLU02857.1, OLT99556.1, OLT99162.1
MlaD protein, and ABC-type transport auxiliary lipoprotein component: OLU09441.1, OLU08653.1, OLU08654.1, OLU08690.1, OLU02857.1
Mixed, incl. Transport-associated OB, type 1, and Domain of Unknown Function (DUF748): OLU05580.1, OLU04488.1, OLU04489.1, OLU04490.1, OLU04491.1
Mixed, incl. Protein transmembrane transport, and Protein of unknown function (DUF3304): OLU09772.1, OLU09773.1, OLU09774.1, OLU09775.1, OLU09526.1, OLU09592.1, OLU09527.1, OLU08988.1, OLU08989.1, OLU09041.1, OLU08888.1, OLU08889.1, OLU08890.1, OLU08364.1, OLU08365.1, OLU08366.1, OLU08367.1, OLU08430.1, tssI, OLU08154.1, tssK, tssJ, tssB, tssC, hcp, tssE, tssF, tssG, tssH, OLU08164.1, OLU08165.1, OLU08166.1, OLU08167.1, pgaD, pgaC, pgaB, pgaA, OLU05139.1, OLU05140.1, tssA, OLU05142.1, tagF, tssM, OLU05145.1, OLU05146.1, OLU05147.1, OLU05156.1, OLU05155.1, OLU05148.1, OLU05149.1, OLU05150.1, OLU02759.1, OLU02760.1, OLU02761.1, OLU02770.1, OLU02762.1, OLU02113.1, OLU02114.1, OLT99891.1
Mixed, incl. Protein transmembrane transport, and Protein of unknown function (DUF3304): OLU08888.1, OLU08889.1, OLU08890.1, tssI, OLU08154.1, tssK, tssJ, tssB, tssC, hcp, tssE, tssF, tssG, tssH, OLU08164.1, OLU08165.1, OLU08166.1, OLU08167.1, pgaD, pgaC, pgaB, pgaA, OLU05139.1, tssA, OLU05142.1, tagF, tssM, OLU05145.1, OLU05146.1, OLU05147.1, OLU05156.1, OLU05155.1, OLU05148.1, OLU05149.1, OLU05150.1, OLT99891.1
Mixed, incl. NlpE N-terminal domain, and Alanine racemase activity: OLU09677.1, rsmI, rlmD, alr-2, BVK87_31315, coaE, zapD
Mixed, incl. Protein transmembrane transport, and Protein of unknown function (DUF3304): tssI, OLU08154.1, tssK, tssJ, tssB, tssC, hcp, tssE, tssF, tssG, tssH, OLU08164.1, OLU08165.1, OLU08166.1, OLU08167.1, OLU05139.1, tssA, OLU05142.1, tagF, tssM, OLU05145.1, OLU05146.1, OLU05147.1, OLU05156.1, OLU05155.1, OLU05148.1, OLU05149.1, OLU05150.1
